Folate biosynthesis - Olea europaea var. sylvestris (wild olive)
KEGG pathway oeu00790
Organism: Olea europaea var. sylvestris (wild olive) (Eukaryotes > Plants > Eudicots > Olive family)
Genes are placed on KEGG's reference pathway by orthology. The organism may not use every step.
Class: Metabolism > Metabolism of cofactors and vitamins

[Molybdenum cofactor biosynthesis, GTP => molybdenum cofactor (module M00880, complete in this genome)]
(1) GTP => (8S)-3',8-Cyclo-7,8-dihydroguanosine 5'-triphosphate. GTP + S-Adenosyl-L-methionine + Reduced acceptor <=> (8S)-3',8-Cyclo-7,8-dihydroguanosine 5'-triphosphate + 5'-Deoxyadenosine + L-Methionine + Acceptor (R09394, EC 4.1.99.22). Catalysed by GTP 3',8-cyclase: 111385348, 111410421.
(2) (8S)-3',8-Cyclo-7,8-dihydroguanosine 5'-triphosphate => Precursor Z. (8S)-3',8-Cyclo-7,8-dihydroguanosine 5'-triphosphate + H2O <=> Precursor Z + Diphosphate (R11372, EC 4.6.1.17). Catalysed by cyclic pyranopterin monophosphate synthase: 111403296, 111409926.
(3) Precursor Z => Molybdopterin. Precursor Z + 2 Thiocarboxy-[sulfur-carrier protein] <=> Molybdopterin + 2 Sulfur-carrier protein (R09395, EC 2.8.1.12). Catalysed by molybdopterin synthase catalytic subunit: 111387098.
(4) Molybdopterin => Adenylated molybdopterin. ATP + Molybdopterin <=> Diphosphate + Adenylated molybdopterin (R09726, EC 2.7.7.75). Catalysed by gephyrin: 111406679.
(5) Adenylated molybdopterin => Molybdoenzyme molybdenum cofactor. Adenylated molybdopterin + Molybdate <=> Molybdoenzyme molybdenum cofactor + AMP + H2O (R09735, EC 2.10.1.1). Catalysed by gephyrin: 111406679.

[Tetrahydrofolate biosynthesis, GTP => THF (module M00126, partly present)]
(1) GTP => Formamidopyrimidine nucleoside triphosphate. GTP + H2O <=> Formamidopyrimidine nucleoside triphosphate (R00428, EC 3.5.4.16). Catalysed by GTP cyclohydrolase IA: 111405813, 111379722.
(2) Formamidopyrimidine nucleoside triphosphate => 2,5-Diaminopyrimidine nucleoside triphosphate. Formamidopyrimidine nucleoside triphosphate + H2O <=> 2,5-Diaminopyrimidine nucleoside triphosphate + Formate (R05046, EC 3.5.4.16). Catalysed by GTP cyclohydrolase IA: 111405813, 111379722.
(3) 2,5-Diaminopyrimidine nucleoside triphosphate <=> 2,5-Diamino-6-(5'-triphosphoryl-3',4'-trihydroxy-2'-oxopentyl)-amino-4-oxopyrimidine (R05048, EC 3.5.4.16). Catalysed by GTP cyclohydrolase IA: 111405813, 111379722.
(4) 2,5-Diamino-6-(5'-triphosphoryl-3',4'-trihydroxy-2'-oxopentyl)-amino-4-oxopyrimidine => 7,8-Dihydroneopterin 3'-triphosphate. 7,8-Dihydroneopterin 3'-triphosphate + H2O <=> 2,5-Diamino-6-(5'-triphosphoryl-3',4'-trihydroxy-2'-oxopentyl)-amino-4-oxopyrimidine (R04639, EC 3.5.4.16). Catalysed by GTP cyclohydrolase IA: 111405813, 111379722.
(5) 7,8-Dihydroneopterin 3'-triphosphate => Dihydroneopterin phosphate. Reaction R04638. No gene is listed for this step.
(6) Dihydroneopterin phosphate => 7,8-Dihydroneopterin. Reaction R04621. No gene is listed for this step.
Alternative to steps 5-6: 7,8-Dihydroneopterin 3'-triphosphate => 7,8-Dihydroneopterin. 7,8-Dihydroneopterin 3'-triphosphate + 3 H2O <=> 7,8-Dihydroneopterin + 3 Orthophosphate (R04620, EC 3.1.3.1). Catalysed by alkaline phosphatase D: 111372557.
(7) 7,8-Dihydroneopterin => 6-(Hydroxymethyl)-7,8-dihydropterin. 7,8-Dihydroneopterin <=> Glycolaldehyde + 6-(Hydroxymethyl)-7,8-dihydropterin (R03504, EC 4.1.2.25). Catalysed by 7,8-dihydroneopterin aldolase/epimerase/oxygenase: 111378794.
(8) 6-(Hydroxymethyl)-7,8-dihydropterin => 6-Hydroxymethyl-7,8-dihydropterin diphosphate. ATP + 6-(Hydroxymethyl)-7,8-dihydropterin <=> AMP + 6-Hydroxymethyl-7,8-dihydropterin diphosphate (R03503, EC 2.7.6.3). Catalysed by 2-amino-4-hydroxy-6-hydroxymethyldihydropteridine diphosphokinase / dihydropteroate synthase: 111403323.
(9) From the product of step 7: 6-(Hydroxymethyl)-7,8-dihydropterin => Dihydropteroate. 6-(Hydroxymethyl)-7,8-dihydropterin + 4-Aminobenzoate <=> Dihydropteroate + H2O (R03066, EC 2.5.1.15). Catalysed by 2-amino-4-hydroxy-6-hydroxymethyldihydropteridine diphosphokinase / dihydropteroate synthase: 111403323.
(10) From the product of step 8: 6-Hydroxymethyl-7,8-dihydropterin diphosphate => Dihydropteroate. 6-Hydroxymethyl-7,8-dihydropterin diphosphate + 4-Aminobenzoate <=> Diphosphate + Dihydropteroate (R03067, EC 2.5.1.15). Catalysed by 2-amino-4-hydroxy-6-hydroxymethyldihydropteridine diphosphokinase / dihydropteroate synthase: 111403323.
(11) Dihydropteroate => Dihydrofolate. ATP + Dihydropteroate + L-Glutamate <=> ADP + Orthophosphate + Dihydrofolate (R02237, EC 6.3.2.17). Catalysed by folylpolyglutamate synthase: 111399661.
(12) Dihydrofolate <=> Tetrahydrofolate. Tetrahydrofolate + NAD+ <=> Dihydrofolate + NADH + H+ (R00936, EC 1.5.1.3). Catalysed by dihydrofolate reductase / thymidylate synthase: 111388204, 111410074, 111401309. Alternatively: Tetrahydrofolate + NADP+ <=> Dihydrofolate + NADPH + H+ (R00939, EC 1.5.1.3). Catalysed by dihydrofolate reductase / thymidylate synthase: 111388204, 111410074, 111401309.

[Further reactions]
GTP => 2,5-Diamino-6-(5-phospho-D-ribosylamino)pyrimidin-4(3H)-one. GTP + 4 H2O <=> Formate + 2,5-Diamino-6-(5-phospho-D-ribosylamino)pyrimidin-4(3H)-one + 2 Orthophosphate (R00425, EC 3.5.4.25). Catalysed by 3,4-dihydroxy 2-butanone 4-phosphate synthase / GTP cyclohydrolase II: 111379332, 111381603, 111407723, 111369067.
7,8-Dihydroneopterin => 7,8-Dihydroxanthopterin. 7,8-Dihydroneopterin + Oxygen <=> 7,8-Dihydroxanthopterin + Formate + Glycolaldehyde (R11037, EC 1.13.11.81). Catalysed by 7,8-dihydroneopterin aldolase/epimerase/oxygenase: 111378794.
7,8-Dihydroneopterin <=> 7,8-Dihydromonapterin (R11073, EC 5.1.99.8). Catalysed by 7,8-dihydroneopterin aldolase/epimerase/oxygenase: 111378794.
Dihydrofolate <=> Folate. Dihydrofolate + NAD+ <=> Folate + NADH + H+ (R02235, EC 1.5.1.3). Catalysed by dihydrofolate reductase / thymidylate synthase: 111388204, 111410074, 111401309.
Folate => Tetrahydrofolate. Tetrahydrofolate + 2 NAD+ <=> Folate + 2 NADH + 2 H+ (R00937, EC 1.5.1.3). Catalysed by dihydrofolate reductase / thymidylate synthase: 111388204, 111410074, 111401309.
Tetrahydrofolate <=> THF-L-glutamate. ATP + Tetrahydrofolate + L-Glutamate <=> ADP + Orthophosphate + THF-L-glutamate (R00942, EC 6.3.2.17). Catalysed by folylpolyglutamate synthase: 111399661.
Folate => Tetrahydrofolate. Tetrahydrofolate + 2 NADP+ <=> Folate + 2 NADPH + 2 H+ (R00940, EC 1.5.1.3). Catalysed by dihydrofolate reductase / thymidylate synthase: 111388204, 111410074, 111401309.
Dihydrofolate <=> Folate. Dihydrofolate + NADP+ <=> Folate + NADPH + H+ (R02236, EC 1.5.1.3). Catalysed by dihydrofolate reductase / thymidylate synthase: 111388204, 111410074, 111401309.
6-Pyruvoyltetrahydropterin => 6-Lactoyl-5,6,7,8-tetrahydropterin. 6-Lactoyl-5,6,7,8-tetrahydropterin + NADP+ <=> 6-Pyruvoyltetrahydropterin + NADPH + H+ (R04285, EC 1.1.1.184). Catalysed by carbonyl reductase 1: 111400575, 111372333, 111391789, 111394068, 111393011.
4a-Hydroxytetrahydrobiopterin => Dihydrobiopterin. 4a-Hydroxytetrahydrobiopterin <=> Dihydrobiopterin + H2O (R04734, EC 4.2.1.96). Catalysed by 4a-hydroxytetrahydrobiopterin dehydratase: 111380119, 111376927, 111372699.
Sepiapterin => 7,8-Dihydrobiopterin. 7,8-Dihydrobiopterin + NADP+ <=> Sepiapterin + NADPH + H+ (R02975, EC 1.1.1.184). Catalysed by carbonyl reductase 1: 111400575, 111372333, 111391789, 111394068, 111393011.
Molybdoenzyme molybdenum cofactor => Thio-molybdenum cofactor. Molybdoenzyme molybdenum cofactor + L-Cysteine + Reduced acceptor + H+ <=> Thio-molybdenum cofactor + L-Alanine + H2O + Acceptor (R11583, EC 2.8.1.9). Catalysed by molybdenum cofactor sulfurtransferase: 111385378.
Chorismate => 4-Amino-4-deoxychorismate. Chorismate + L-Glutamine <=> 4-Amino-4-deoxychorismate + L-Glutamate (R01716, EC 2.6.1.85). Catalysed by para-aminobenzoate synthetase: 111407549.
4-Amino-4-deoxychorismate => 4-Aminobenzoate. 4-Amino-4-deoxychorismate <=> 4-Aminobenzoate + Pyruvate (R05553, EC 4.1.3.38). Catalysed by 4-amino-4-deoxychorismate lyase: 111402537.
THF-polyglutamate <=> THF-polyglutamate. ATP + THF-polyglutamate(n) + L-Glutamate <=> ADP + Orthophosphate + THF-polyglutamate(n+1) (R04241, EC 6.3.2.17). Catalysed by folylpolyglutamate synthase: 111399661.
THF-polyglutamate => Tetrahydrofolate. THF-polyglutamate + (n-1) H2O <=> Tetrahydrofolate + (n-1) L-Glutamate (R04242, EC 3.4.19.9). Catalysed by gamma-glutamyl hydrolase: 111370840.

[Modules complete in this genome]
Molybdenum cofactor biosynthesis, GTP => molybdenum cofactor (M00880)
